beta-Alanine metabolism in Halalkalicoccus jeotgali B3
Subsystem of KBase model GCF_000196895.1, a genome-scale metabolic model of Halalkalicoccus jeotgali B3. It holds 5 reactions and 14 genes.
The model file names no subsystems; reactions are grouped by the subsystem or pathway that their identifiers have in BiGG, VMH, KEGG or MetaCyc, so a group may be only a fragment of its pathway.

- L-Alanine + 3-Oxopropanoate ⇌ Pyruvate + beta-Alanine in the cytosol. L-Alanine:3-oxopropanoate aminotransferase (EC 2.6.1.18), encoded by HACJB3_RS14235.
- NADH + 2 H+ + beta-Alanine ⇌ H2O + NAD + 3-Aminopropanal in the cytosol. 3-aminopropanal:NAD+ oxidoreductase (EC 1.2.1.-, 1.2.1.19, 1.2.1.3), encoded by HACJB3_RS10245 and HACJB3_RS15580 and HACJB3_RS16725 and HACJB3_RS14980.
- ATP + beta-Alanine + Pantoate → PPi + AMP + 2 H+ + PAN in the cytosol. (R)-Pantoate:beta-alanine ligase (AMP-forming) (EC 6.3.2.1), no gene assigned.
- 3-Hydroxypropanoyl-CoA ⇌ H2O + Acrylyl-CoA in the cytosol. 3-Hydroxypropionyl-CoA hydro-lyase (EC 4.2.1.116, 4.2.1.17), encoded by HACJB3_RS15070 and HACJB3_RS04210 and HACJB3_RS13430 and HACJB3_RS07490 and HACJB3_RS09475 and HACJB3_RS14990 and HACJB3_RS16655 and HACJB3_RS16720 and HACJB3_RS15060.
- L-Aspartate + H+ → CO2 + beta-Alanine in the cytosol. L-aspartate 1-carboxy-lyase (beta-alanine-forming) (EC 4.1.1.11, 4.1.1.15), no gene assigned.

Genes: HACJB3_RS14235, HACJB3_RS15070, HACJB3_RS04210, HACJB3_RS13430, HACJB3_RS07490, HACJB3_RS09475, HACJB3_RS14990, HACJB3_RS16655, HACJB3_RS16720, HACJB3_RS15060, HACJB3_RS10245, HACJB3_RS15580, HACJB3_RS16725, HACJB3_RS14980